Organism: Utricularia gibba
Source: MapMan bin assignment (PLAZA 5.0)

Genes assigned to this bin (1):
- unitig_749.g14240

MapMan bin: RNA biosynthesis > RNA polymerase II-dependent transcription > transcription co-activation > MEDIATOR complex > head module > component MED20
Identifier: 15.3.4.4.1.7
Parent bin: RNA biosynthesis > RNA polymerase II-dependent transcription > transcription co-activation > MEDIATOR complex > head module
